PpGpp biosynthesis in Rathayibacter oskolensis

Class: Purine metabolism. Proteins placed by automatic annotation (unreviewed entries).

Sub-pathway: ppGpp from GTP
Step 1 of 2: GTP diphosphokinase (EC 2.7.6.5). Genes: SAMN06295885_1646 (A0A1X7NQL5)
  GTP + ATP = guanosine 3'-diphosphate 5'-triphosphate + AMP [RHEA:22088]
